RNA polymerase - Anaerotignum propionicum
KEGG pathway cpro03020
Organism: Anaerotignum propionicum (Prokaryotes > Bacteria > Clostridia > Anaerotignum)
Derived from the reference map by orthology, which does not show that the pathway is active here.
Class: Genetic Information Processing > Transcription

## Genes
  rpoB (CPRO_26060): DNA-directed RNA polymerase subunit beta [K03043; EC 2.7.7.6]
  rpoC (CPRO_26050): DNA-directed RNA polymerase subunit beta' [K03046; EC 2.7.7.6]
  rpoA (CPRO_05680): DNA-directed RNA polymerase subunit alpha [K03040; EC 2.7.7.6]
  rpoZ (CPRO_22910): DNA-directed RNA polymerase subunit omega [K03060; EC 2.7.7.6]
